Protoporphyrin-IX biosynthesis in Aminipila terrae

Class: Porphyrin-containing compound metabolism. Proteins placed by automatic annotation (unreviewed entries).

Sub-pathway: 5-aminolevulinate from L-glutamyl-tRNA(Glu)
Step 1 of 2: glutamyl-tRNA reductase (EC 1.2.1.70). Genes: hemA (Ami3637_03210, A0A6P1MCE5)
  (S)-4-amino-5-oxopentanoate + tRNA(Glu) + NADP(+) = L-glutamyl-tRNA(Glu) + NADPH + H(+) [RHEA:12344]
Step 2 of 2: glutamate-1-semialdehyde 2,1-aminomutase (EC 5.4.3.8). Genes: hemL (Ami3637_03230, A0A6P1MKJ3)
  (S)-4-amino-5-oxopentanoate = 5-aminolevulinate [RHEA:14265]

Sub-pathway: coproporphyrinogen-III from 5-aminolevulinate
Step 1 of 4: porphobilinogen synthase (EC 4.2.1.24). Genes: hemB (Ami3637_03235, A0A6P1MIU9)
  2 5-aminolevulinate = porphobilinogen + 2 H2O + H(+) [RHEA:24064]
